One subsystem of EMBL GEMs Rhodanobacter denitrificans 2APBS1, a genome-scale metabolic model of Rhodanobacter denitrificans 2APBS1: 18 reactions and 22 genes.
The model file names no subsystems; reactions are grouped by the subsystem or pathway that their identifiers have in BiGG, VMH, KEGG or MetaCyc, so a group may be only a fragment of its pathway.

1. Alcohol dehydrogenase (ethanol, NADP), EC 1.1.1.1, 1.1.1.184, 1.1.1.2
   Ethanol + NADP+ ⇌ Acetaldehyde + H+ + NADPH  (cytosol)
   Genes: WP_015446945.1

2. Enolase, EC 4.2.1.11
   D-Glycerate 2-phosphate ⇌ H2O + Phosphoenolpyruvate  (cytosol)
   Genes: WP_007511168.1

3. Pyruvate kinase, EC 2.7.1.40
   ADP + H+ + Phosphoenolpyruvate → ATP + Pyruvate  (cytosol)
   Genes: pyk [WP_007512531_1] or fabF [WP_007513180_1]

4. Pyruvate dehydrogenase, EC 2.3.1.12
   CoA + NAD+ + Pyruvate → Acetyl-CoA + CO2 + NADH  (cytosol)
   Genes: LRK52_RS02615 [WP_007512574_1] and WP_015446753.1 and WP_015449108.1

5. Phosphoenolpyruvate synthase, EC 2.7.9.2
   ATP + H2O + Pyruvate → AMP + 2 H+ + Phosphoenolpyruvate + Phosphate  (cytosol)
   Genes: WP_007511256.1

6. Hexokinase (D-glucose:ATP), EC 2.7.1.2
   ATP + D-Glucose → ADP + D-Glucose 6-phosphate + H+  (cytosol)
   Genes: WP_015448891.1

7. Glucose-6-phosphate isomerase, EC 5.3.1.9
   D-Glucose 6-phosphate ⇌ D-Fructose 6-phosphate  (cytosol)
   Genes: WP_015449176.1

8. Fructose 6-phosphate aldolase, EC 4.1.2
   D-Fructose 6-phosphate ⇌ Dihydroxyacetone + Glyceraldehyde 3-phosphate  (cytosol)

9. Glyceraldehyde-3-phosphate dehydrogenase, EC 1.2.1.59
   Glyceraldehyde 3-phosphate + NAD+ + Phosphate ⇌ 3-Phospho-D-glyceroyl phosphate + H+ + NADH  (cytosol)
   Genes: WP_015446768.1

10. Phosphoglycerate kinase, EC 2.7.2.3
   3-Phospho-D-glycerate + ATP ⇌ 3-Phospho-D-glyceroyl phosphate + ADP  (cytosol)
   Genes: WP_041676660.1

11. Triose-phosphate isomerase, EC 5.3.1.1
   Dihydroxyacetone phosphate ⇌ Glyceraldehyde 3-phosphate  (cytosol)
   Genes: WP_015447921.1

12. Phosphofructokinase, EC 2.7.1.11
   ATP + D-Fructose 6-phosphate → ADP + D-Fructose 1,6-bisphosphate + H+  (cytosol)
   Genes: WP_007514208.1

13. Fructose-bisphosphatase, EC 3.1.3.11
   D-Fructose 1,6-bisphosphate + H2O → D-Fructose 6-phosphate + Phosphate  (cytosol)
   Genes: LRK52_RS04355 [WP_007507024_1] or WP_015446357.1

14. PEPCK re, EC 4.1.1.32
   GTP + Oxaloacetate → CO2 + GDP + Phosphoenolpyruvate  (cytosol)
   Genes: WP_015446819.1

15. Phosphoglycerate mutase, EC 5.4.2.12
   D-Glycerate 2-phosphate ⇌ 3-Phospho-D-glycerate  (cytosol)
   Genes: LRK52_RS08130 [WP_015447530_1] or LRK52_RS16135 [WP_015448934_1] or WP_015449065.1

16. Glycogen phosphorylase
   Glycogen + Phosphate → D-Glucose 1-phosphate  (cytosol)

17. Glucose-1-phosphate adenylyltransferase, EC 2.7.7.27
   ATP + D-Glucose 1-phosphate + H+ → ADPglucose + Diphosphate  (cytosol)
   Genes: WP_007508288.1

18. Glycogen synthase (ADPGlc), EC 2.4.1.21
   ADPglucose → ADP + Glycogen + H+  (cytosol)
   Genes: WP_015448567.1

Genes: WP_015446945.1, WP_007511168.1, LRK52_RS04355, WP_015446357.1, WP_015446768.1, WP_015448567.1, WP_007508288.1, WP_015448891.1, LRK52_RS02615, WP_015446753.1, WP_015449108.1, WP_015446819.1, WP_007514208.1, WP_015449176.1, WP_041676660.1, LRK52_RS08130, LRK52_RS16135, WP_015449065.1, WP_007511256.1, pyk, fabF, WP_015447921.1

Subsystem: Glycolysis / Gluconeogenesis